MapMan bin: Coenzyme metabolism > iron-sulfur cluster assembly machinery > mitochondrial ISC system > transfer phase > scaffold protein (NFU4/5)
Species: Brassica oleracea
Database: MapMan bin assignment (PLAZA 5.0)
Identifier: 7.11.2.2.2
Parent bin: Coenzyme metabolism > iron-sulfur cluster assembly machinery > mitochondrial ISC system > transfer phase

Genes assigned to this bin (3):
- BolC5t33041H
- BolC7t40596H
- BolC6t35767H
